Organism: Nitrosospira briensis. Proteins placed by automatic annotation (unreviewed entries).

Sub-pathway: precorrin-2 from uroporphyrinogen III
Step 1 of 1: uroporphyrinogen-III C-methyltransferase (EC 2.1.1.107); precorrin-2 dehydrogenase (EC 1.3.1.76); sirohydrochlorin ferrochelatase (EC 4.99.1.4). Genes: cysG (SAMN05216386_2023, A0A1I5CIX8)
  uroporphyrinogen III + 2 S-adenosyl-L-methionine = precorrin-2 + 2 S-adenosyl-L-homocysteine + H(+) [RHEA:32459]
  precorrin-2 + NAD(+) = sirohydrochlorin + NADH + 2 H(+) [RHEA:15613]
  siroheme + 2 H(+) = sirohydrochlorin + Fe(2+) [RHEA:24360]

Not placed at a step:
Other members. Genes: cobD (SAMN05216386_2220, A0A1I5D6C2)

Pathway: adenosylcobalamin biosynthesis (cofactor biosynthesis) in Nitrosospira briensis.
